D-alanine biosynthesis in Dietzia lutea

Class: Amino-acid biosynthesis. Proteins placed by automatic annotation (unreviewed entries).

Sub-pathway: D-alanine from L-alanine
Step 1 of 1: alanine racemase (EC 5.1.1.1). Genes: A6035_04370 (A0A2S1R5H1)
  L-alanine = D-alanine [RHEA:20249]
